Sulfate assimilation in Hyalomma excavatum

Class: Sulfur metabolism. Proteins placed by automatic annotation (unreviewed entries).

Other members. Genes: A0A131XHN2
